Pathway: Glycerolipid metabolism - Aerococcus viridans
KEGG pathway avs00561
Organism: Aerococcus viridans (Prokaryotes > Bacteria > Bacilli > Aerococcus)
Derived from the reference map by orthology, which does not show that the pathway is active here.
Class: Metabolism > Lipid metabolism

[Reactions]
  1-Acyl-sn-glycerol 3-phosphate => Phosphatidate. Phosphatidate + CoA <=> 1-Acyl-sn-glycerol 3-phosphate + Acyl-CoA (R02241, EC 2.3.1.51). Catalysed by 1-acyl-sn-glycerol-3-phosphate acyltransferase: AWM76_04615.
  Glycerol => sn-Glycerol 3-phosphate. ATP + Glycerol <=> ADP + sn-Glycerol 3-phosphate (R00847, EC 2.7.1.30). Catalysed by glycerol kinase: glpK (AWM76_05440).
  Acyl phosphate + sn-Glycerol 3-phosphate => 1-Acyl-sn-glycerol 3-phosphate. Acyl phosphate + sn-Glycerol 3-phosphate <=> 1-Acyl-sn-glycerol 3-phosphate + Orthophosphate (R12241, EC 2.3.1.275). Catalysed by acyl phosphate:glycerol-3-phosphate acyltransferase: AWM76_05490.
  1,2-Diacyl-sn-glycerol => Phosphatidate. ATP + 1,2-Diacyl-sn-glycerol <=> ADP + Phosphatidate (R02240, EC 2.7.1.107). Catalysed by diacylglycerol kinase (ATP): AWM76_06110, AWM76_05255.
  1,2-Diacyl-sn-glycerol => 1,2-Diacyl-3-alpha-D-glucosyl-sn-glycerol. UDP-glucose + 1,2-Diacyl-sn-glycerol <=> UDP + 1,2-Diacyl-3-alpha-D-glucosyl-sn-glycerol (R10850, EC 2.4.1.337). Catalysed by 1,2-diacylglycerol 3-alpha-glucosyltransferase: AWM76_03390, AWM76_08155.
  1,2-Diacyl-3-alpha-D-glucosyl-sn-glycerol => alpha-Kojibiosyldiacylglycerol. UDP-glucose + 1,2-Diacyl-3-alpha-D-glucosyl-sn-glycerol <=> UDP + alpha-Kojibiosyldiacylglycerol (R05164, EC 2.4.1.208). Catalysed by 1,2-diacylglycerol-3-alpha-glucose alpha-1,2-glucosyltransferase: AWM76_09695.
  Glycerol <=> Glycerone. Glycerol + NAD+ <=> Glycerone + NADH + H+ (R01034, EC 1.1.1.6). Catalysed by glycerol dehydrogenase: AWM76_09845.
  Glycerone => Glycerone phosphate. Phosphoenolpyruvate + Glycerone <=> Pyruvate + Glycerone phosphate (R01012, EC 2.7.1.121). Catalysed by phosphoenolpyruvate---glycerone phosphotransferase subunit DhaK: AWM76_00845; phosphoenolpyruvate---glycerone phosphotransferase subunit DhaL: AWM76_00840; phosphoenolpyruvate---glycerone phosphotransferase subunit DhaM: AWM76_00850.
  D-Glyceraldehyde <=> D-Glycerate. D-Glyceraldehyde + NAD+ + H2O <=> D-Glycerate + NADH + H+ (R01752, EC 1.2.1.3). Catalysed by aldehyde dehydrogenase (NAD+): AWM76_06885.
  Acyl-[acyl-carrier protein] => Acyl phosphate. Acyl-[acyl-carrier protein] + Orthophosphate <=> Acyl phosphate + Acyl-carrier protein (R12240, EC 2.3.1.274). Catalysed by phosphate acyltransferase: AWM76_06995.
